Organism: Rattus norvegicus (translated from human by orthology)

Regulation collected from pathway and interaction resources:
1. A0A0G2JSI8 regulates transcription of [this gene product] [HTRIdb; PMID 20610535]
2. Foxp3 regulates transcription of [this gene product] [HTRIdb; PMID 20554955]
3. Binding partners, no direction known: Lpxn [HINT, IntAct; PMID 33961781, 25416956]

Target: Plekhh2
Identifier: D3ZNS6